Pathway: Taurine and hypotaurine metabolism - Cyanobacterium aponinum
KEGG pathway can00430
Organism: Cyanobacterium aponinum (Prokaryotes > Bacteria > Cyanobacteriota > Cyanobacterium)
Derived from the reference map by orthology, which does not show that the pathway is active here.
Class: Metabolism > Metabolism of other amino acids

[Reactions]
Acetyl phosphate <=> Acetate. ATP + Acetate <=> ADP + Acetyl phosphate (R00315, EC 2.7.2.1). Catalysed by acetate kinase: Cyan10605_1703.
L-Cysteate => Taurine. L-Cysteate <=> Taurine + CO2 (R01682, EC 4.1.1.15). Catalysed by glutamate decarboxylase: Cyan10605_0221.
Taurine => 5-L-Glutamyl-taurine. (5-L-Glutamyl)-peptide + Taurine <=> Peptide + 5-L-Glutamyl-taurine (R01687, EC 2.3.2.2). Catalysed by gamma-glutamyltranspeptidase / glutathione hydrolase: Cyan10605_2633.
L-Alanine <=> Pyruvate. L-Alanine + NAD+ + H2O <=> Pyruvate + Ammonia + NADH + H+ (R00396, EC 1.4.1.1). Catalysed by alanine dehydrogenase: Cyan10605_1373.
3-Sulfino-L-alanine => Hypotaurine. 3-Sulfino-L-alanine <=> Hypotaurine + CO2 (R02466, EC 4.1.1.15). Catalysed by glutamate decarboxylase: Cyan10605_0221.
